Organism: Candidatus Galacturonatibacter soehngenii. Proteins placed by automatic annotation (unreviewed entries).

Sub-pathway: dimethylallyl diphosphate from (2E)-4-hydroxy-3-methylbutenyl diphosphate
Step 1 of 1: 4-hydroxy-3-methylbut-2-enyl diphosphate reductase (EC 1.17.7.4). Genes: ispH (F7O84_03255, A0A7V7QMG7)
  isopentenyl diphosphate + 2 oxidized [2Fe-2S]-[ferredoxin] + H2O = (2E)-4-hydroxy-3-methylbut-2-enyl diphosphate + 2 reduced [2Fe-2S]-[ferredoxin] + 2 H(+) [RHEA:24488]
  dimethylallyl diphosphate + 2 oxidized [2Fe-2S]-[ferredoxin] + H2O = (2E)-4-hydroxy-3-methylbut-2-enyl diphosphate + 2 reduced [2Fe-2S]-[ferredoxin] + 2 H(+) [RHEA:24825]

Pathway: dimethylallyl diphosphate biosynthesis (isoprenoid biosynthesis) in Candidatus Galacturonatibacter soehngenii.
